A KEGG organism pathway
Organism: Brevibacterium spongiae (Prokaryotes > Bacteria > Actinomycetota > Brevibacterium)
Derived from the reference map by orthology, which does not show that the pathway is active here.

## Reaction sequence 1
(1) D-Galactose <=> alpha-D-Galactose (R10619, EC 5.1.3.3). Catalysed by aldose 1-epimerase: L1F31_12385.
(2) alpha-D-Galactose => alpha-D-Galactose 1-phosphate. ATP + alpha-D-Galactose <=> ADP + alpha-D-Galactose 1-phosphate (R01092, EC 2.7.1.6). Catalysed by galactokinase: galK (L1F31_12375).
(3) alpha-D-Galactose 1-phosphate + UDP-glucose <=> UDP-alpha-D-galactose + D-Glucose 1-phosphate. UDP-glucose + alpha-D-Galactose 1-phosphate <=> D-Glucose 1-phosphate + UDP-alpha-D-galactose (R00955, EC 2.7.7.12). Catalysed by UDPglucose--hexose-1-phosphate uridylyltransferase: galT (L1F31_12380).
(4) UDP-alpha-D-galactose <=> UDP-glucose. UDP-glucose <=> UDP-alpha-D-galactose (R00291, EC 5.1.3.2). Catalysed by UDP-glucose 4-epimerase: galE (L1F31_14100).

## Further reactions
  UDP-alpha-D-galactose <=> UDP-alpha-D-galactofuranose (R00505, EC 5.4.99.9). Catalysed by UDP-galactopyranose mutase: glf (L1F31_03075).
  D-Tagatose 6-phosphate <=> D-Tagatose 1,6-bisphosphate. D-Tagatose 6-phosphate + ATP <=> D-Tagatose 1,6-bisphosphate + ADP (R03236, EC 2.7.1.11). Catalysed by ATP-dependent phosphofructokinase / diphosphate-dependent phosphofructokinase: L1F31_05905.
  alpha-D-Glucose <=> alpha-D-Glucose 6-phosphate. ATP + alpha-D-Glucose <=> ADP + alpha-D-Glucose 6-phosphate (R01786, EC 2.7.1.2). Catalysed by glucokinase: L1F31_03365.
  D-Glucose 1-phosphate <=> UDP-glucose. UTP + D-Glucose 1-phosphate <=> Diphosphate + UDP-glucose (R00289, EC 2.7.7.9). Catalysed by UTP--glucose-1-phosphate uridylyltransferase: galU (L1F31_03045), galU (L1F31_15070).
  D-Glucose 1-phosphate <=> alpha-D-Glucose 6-phosphate (R00959, EC 5.4.2.2). Catalysed by phosphoglucomutase: pgm (L1F31_02800).

## Compounds on the reference map, across all species
UDP-glucose; D-Glucose; UDP-alpha-D-galactose; D-Fructose 6-phosphate; Sucrose; D-Fructose; D-Glucose 1-phosphate; Glycerone phosphate; Glycerol; D-Glyceraldehyde 3-phosphate; D-Galactose; myo-Inositol; D-Mannose; Lactose; alpha-D-Glucose; alpha-D-Galactose 1-phosphate; Raffinose; D-Glyceraldehyde; alpha-D-Glucose 6-phosphate; D-Sorbitol; D-Tagatose; D-Galactonate; alpha-D-Galactose; D-Tagatose 6-phosphate; D-Galactose 6-phosphate; N-Acetyl-D-galactosamine; 2-Dehydro-3-deoxy-D-galactonate; alpha-D-Galactosyl-(1->3)-1D-myo-inositol; 2-Dehydro-3-deoxy-6-phospho-D-galactonate; Stachyose; Galactitol; D-Galactosamine; D-Galactono-1,5-lactone; D-Galactono-1,4-lactone; UDP-alpha-D-galactofuranose; D-Tagatose 1,6-bisphosphate; Lactose 6'-phosphate; Melibiitol; Epimelibiose; 3-beta-D-Galactosyl-sn-glycerol; Melibiose; D-Gal alpha 1->6D-Gal alpha 1->6D-Glucose; Galactan; Galactitol 1-phosphate; N-Acetyl-D-galactosamine 6-phosphate; D-Galactosamine 6-phosphate

Name of this pathway: Galactose metabolism - Brevibacterium spongiae
KEGG pathway bspo00052
Class: Metabolism > Carbohydrate metabolism

## Modules complete in this genome
  Galactose degradation, Leloir pathway, galactose => alpha-D-glucose-1P (M00632)
  UDP-Gal biosynthesis, Gal => UDP-Gal (M00554)
  UDP-Galf biosynthesis, UDP-Glc => UDP-Galf (M01004)

## Related pathways
  Glycolysis / Gluconeogenesis; Pentose phosphate pathway; Pentose and glucuronate interconversions; Fructose and mannose metabolism; Amino sugar and nucleotide sugar metabolism
